Organism: Helianthus annuus
Source: MapMan bin assignment (PLAZA 5.0)

Genes assigned to this bin (1):
- HanXRQChr02g0050021

MapMan bin: Solute transport > carrier-mediated transport > glycerate:glycolate transporter (PLGG1)
Identifier: 24.2.18
Parent bin: Solute transport > carrier-mediated transport
